Fatty acid beta-oxidation in Paractinoplanes atraurantiacus

Class: Lipid metabolism. Proteins placed by automatic annotation (unreviewed entries).

Member: 3-hydroxyacyl-CoA dehydrogenase (EC 1.1.1.35). Genes: SAMN05421748_107320 (A0A285ID77), SAMN05421748_11025 (A0A285IRB2), SAMN05421748_1596 (A0A285KV50)
  a (3S)-3-hydroxyacyl-CoA + NAD(+) = a 3-oxoacyl-CoA + NADH + H(+) [RHEA:22432]
